AGORA2 Mesorhizobium loti MAFF303099: Pyruvate metabolism
Organism: Mesorhizobium loti MAFF303099
17 reactions and 45 genes.
Reactions are grouped by the subsystem they have in other AGORA2 strains.

reaction | equation | compartment | EC | gene rule | PMID
aldehyde dehydrogenase (aminoacetaldehyde, nad[c]) | Aminoacetaldehyde + H2O + NAD+ <-> Glycine + 2 H+ + NADH | cytoplasm | 1.2.1.3 | g.571.peg.5463 or g.571.peg.1975 or g.571.peg.4801 or g.571.peg.2866 or g.571.peg.7226 or g.571.peg.4842 or g.571.peg.600 or g.571.peg.29 or g.571.peg.4574 or g.571.peg.2171 | -
Acetyl-CoA:carbon-dioxide ligase (ADP-forming) | Acetyl-CoA + Carboxybiotin-carboxyl-carrier protein -> Holocarboxylase (biotin covalent bound to Lys residue of apoC) + Malonyl-CoA | cytoplasm | 6.4.1.2 | g.571.peg.1733 and g.571.peg.3916 | -
2-Oxogluterate synthase | CO2 + NADH + Succinyl-CoA -> 2-Oxoglutarate + CoA + NAD+ | cytoplasm | 1.2.4.2, 1.8.1.4, 2.3.1.61 | 266835.1.peg.3303 or 266835.1.peg.3307 or 266835.1.peg.3308 | -
alcohol dehydrogenase (glycerol) | D-Glyceraldehyde + H+ + NADH <-> Glycerol + NAD+ | cytoplasm | 1.1.1.1 | g.571.peg.6623 or g.571.peg.1694 or g.571.peg.125 or g.571.peg.7187 or g.571.peg.3273 or g.571.peg.3408 or g.571.peg.1764 or g.571.peg.7137 or g.571.peg.592 | -
Dihydroxyacetone phosphotransferase | glycerone + Phosphoenolpyruvate -> Dihydroxyacetone phosphate + Pyruvate | cytoplasm | 2.7.1.121 | g.571.peg.3551 or g.571.peg.3551 or g.571.peg.3670 or g.571.peg.3492 or g.571.peg.3436 | -
(S)-Lactaldehyde:NADP+ oxidoreductase | (S)-lactaldehyde + NADP+ <-> H+ + methylglyoxal + NADPH | cytoplasm | 1.1.1.283, 1.2.1.49 | g.571.peg.177 or g.571.peg.724 | -
Lactoylglutathione Lyase | Reduced glutathione + methylglyoxal -> (R)-S-lactoylglutathionate(1-) | cytoplasm | 4.4.1.5 | g.571.peg.4992 or g.571.peg.337 | -
Hydroxyacylglutathione Hydrolase | H2O + (R)-S-lactoylglutathionate(1-) -> Reduced glutathione + H+ + D-lactate | cytoplasm | 3.1.2.6 | g.571.peg.3015 or g.571.peg.2939 or g.571.peg.1856 | -
Lactaldehyde Dehydrogenase | H2O + (S)-lactaldehyde + NAD+ -> 2 H+ + L-lactate + NADH | cytoplasm | 1.2.1.22 | g.571.peg.1065 or (g.571.peg.3880 and g.571.peg.3880) | -
S lactate acetaldehyde lyase formate forming | L-lactate -> Acetaldehyde + Formate | cytoplasm | - | g.571.peg.2847 | -
L-Lactate dehydrogenase, irreversible | 2 Ferricytochrome c + L-lactate -> 2 Ferrocytochrome C + 2 H+ + Pyruvate | cytoplasm | - | g.571.peg.1109 or g.571.peg.4907 or g.571.peg.2750 | -
L-Lactate dehydrogenase (ubiquinone) | L-lactate + Ubiquinone-8 -> Pyruvate + Ubiquinol-8 | cytoplasm | 1.1.2.3 | g.571.peg.2750 or g.571.peg.1109 or g.571.peg.4907 | -
L-Lactate dehydrogenase (menaquinone) | L-lactate + Menaquinone 8 -> Menaquinol 8 + Pyruvate | cytoplasm | 1.1.2.3 | g.571.peg.2750 or g.571.peg.1109 or g.571.peg.4907 | -
Malic Enzyme (NADP) | L-malate + NADP+ -> CO2 + NADPH + Pyruvate | cytoplasm | 1.1.1.40 | g.571.peg.3827 | -
phosphoenolpyruvate carboxylase | CO2 + H2O + Phosphoenolpyruvate -> H+ + Oxaloacetate + phosphate | cytoplasm | 4.1.1.31 | g.571.peg.5349 | -
acetate kinase | Acetate + ATP <-> Acetyl phosphate + ADP | cytoplasm | 2.7.2.1 | g.571.peg.4582 | -
acylphosphatase (2) | Acetyl phosphate + H2O -> Acetate + H+ + phosphate | cytoplasm | 3.6.1.7 | g.571.peg.5727 | -

Genes: g.571.peg.5463, g.571.peg.1975, g.571.peg.4801, g.571.peg.2866, g.571.peg.7226, g.571.peg.4842, g.571.peg.600, g.571.peg.29, g.571.peg.4574, g.571.peg.2171, g.571.peg.1733, g.571.peg.3916, g.571.peg.4582, g.571.peg.5727, 266835.1.peg.3303, 266835.1.peg.3307, 266835.1.peg.3308, g.571.peg.6623, g.571.peg.1694, g.571.peg.125, g.571.peg.7187, g.571.peg.3273, g.571.peg.3408, g.571.peg.1764, g.571.peg.7137, g.571.peg.592, g.571.peg.3551, g.571.peg.3670, g.571.peg.3492, g.571.peg.3436, g.571.peg.3015, g.571.peg.2939, g.571.peg.1856, g.571.peg.2847, g.571.peg.177, g.571.peg.724, g.571.peg.1065, g.571.peg.3880, g.571.peg.4992, g.571.peg.337, g.571.peg.1109, g.571.peg.4907, g.571.peg.2750, g.571.peg.3827, g.571.peg.5349